Glyoxylate cycle in Escherichia coli APEC O1

Class: Carbohydrate metabolism. Proteins placed by automatic annotation (unreviewed entries).

Sub-pathway: (S)-malate from isocitrate
Step 2 of 2: malate synthase (EC 2.3.3.9). Genes: glcB (APECO1_3451, A0A0H2Z2J0), aceB (APECO1_2462, A0A0H2Z5T5)
  glyoxylate + acetyl-CoA + H2O = (S)-malate + CoA + H(+) [RHEA:18181]
